Amino Acid Metabolism in Lysinibacillus manganicus DSM 26584
Subsystem of EMBL GEMs Lysinibacillus manganicus DSM 26584, a genome-scale metabolic model of Lysinibacillus manganicus DSM 26584. It holds 6 reactions and 4 genes.
The model file names no subsystems; reactions are grouped by the subsystem or pathway that their identifiers have in BiGG, VMH, KEGG or MetaCyc, so a group may be only a fragment of its pathway.

reaction | equation | compartment | EC | gene rule | PMID
L-alanine dehydrogenase | L-Alanine + H2O + NAD+ -> H+ + NADH + Ammonium + Pyruvate | cytosol | 1.4.1.1 | WP_036188156.1 | -
Carboxyspermidine dehydrogenase | L-Aspartate 4-semialdehyde + H+ + NADPH + Putrescine -> H2O + NADP+ + Carboxyspermidine | cytosol | 1.5.1.43 | WP_036188824.1 | -
Carboxynorspermidine decarboxylase | H+ + Carboxyspermidine -> CO2 + Spermidine | cytosol | 4.1.1.96 | WP_036188821.1 | -
Pyridoxal-5-phosphate synthase | Glyceraldehyde 3-phosphate + L-Glutamine + Alpha-D-Ribose 5-phosphate -> L-Glutamate + H+ + 3 H2O + Phosphate + Pyridoxal 5'-phosphate | cytosol | - | - | -
Ornithine transacetylase | N2-Acetyl-L-ornithine + L-Glutamate <-> N-Acetyl-L-glutamate + Ornithine | cytosol | 2.3.1.35 | WP_036182399.1 | -
Phosphoserine:homoserine phosphotransferase | L-Homoserine + O-Phospho-L-serine -> O-Phospho-L-homoserine + L-Serine | cytosol | - | - | -